A KEGG organism pathway
Organism: Mirounga angustirostris (Northern elephant seal) (Eukaryotes > Animals > Mammals > Carnivora)
Genes are placed on KEGG's reference pathway by orthology. The organism may not use every step.
Only part of this genome's gene assignments is listed here.

Interactions and regulation (reference wiring, genes placed by orthology):
Key: -> activation, -| inhibition, => induced expression, =| repressed expression, --- binding, -+- dissociation, ..> indirect effect, -/- lost interaction, ... state change.
APAF1 -> CASP9
CASP9 -> CASP3
TARDBP -| NDUFV1 group (NDUFV1, NDUFV2, NDUFV3, NDUFA2, NDUFA5, NDUFA8, NDUFA9, NDUFA10, NDUFAB1, NDUFA12, NDUFA13, NDUFB2, NDUFB3, NDUFB5, NDUFB8, NDUFB9, NDUFB10, NDUFB11, NDUFS1, NDUFS2, NDUFS3, NDUFS6, NDUFS8, NDUFC1, NDUFC2, 123836687 [NDUFA5], 123852641 [NDUFA8], 123846678 [NDUFC1])
BCL2L1 -/- 123860422 [CYC]
123860422 [CYC] -> CASP9
BAX -> 123860422 [CYC] (indirect effect)
BAD -> 123860422 [CYC] (indirect effect)
BCL2 --- SOD1
SOD1 -> Superoxide/Hydrogen peroxide/Peroxynitrite
SOD1 -| BCL2; TOMM40L/TOMM40/123842610 [TOM40]
SOD1 -| SDHB group (SDHB, SDHC, SDHD, 123834777 [SDHC]); COX7A2L group (COX7A2L, 123861005 [COX5A], 123834381 [COX6C], 123847346 [COX7C], 123849774 [COX7C]) (indirect effect)
Superoxide/Hydrogen peroxide/Peroxynitrite -| SLC1A2
BCL2 -/- 123860422 [CYC]
ALS2 --- RAC1
ALS2 -/- RAB5A
NOS2 -> Nitric oxide
PINK1 -> PRKN
the complex of TBK1 + TANK -> SMCR8 (phosphorylation)
the complex of TBK1 + TANK -/- OPTN; SQSTM1
SQSTM1 -/- MAP1LC3C group (MAP1LC3C, MAP1LC3A, MAP1LC3B, 123850551 [MAP1LC])
OPTN -/- MAP1LC3C group
MTOR -| the complex of ULK1/ULK2 + ATG13 + RB1CC1 + 123843731 [ATG101] (phosphorylation)
the complex of C9orf72 + WDR41 + SMCR8 -> RAB8A
RAB1A -/- C9orf72
C9orf72 -/- the complex of ULK1/ULK2 + ATG13 + RB1CC1 + 123843731 [ATG101]
ATG2A/ATG2B --- WIPI2/WIPI1
SOD1 -| the complex of PSMA6 group (PSMA6, PSMA2, PSMA4, PSMA7, PSMA8, PSMA5, PSMA3, PSMB6, PSMB3, PSMB2, PSMB5, PSMB1, PSMB4, 123854200 [PSMA6], 123835468 [PSMA2], 123862998 [PSMA4], 123840776 [PSMA1], 123848969 [PSMA1]) + PSMC2 group (PSMC2, PSMC6, PSMC3, PSMD2, PSMD1, PSMD3, PSMD12, PSMD11, PSMD6, PSMD7, PSMD13, PSMD4, PSMD14, PSMD8, ADRM1, SEM1, 123834690 [PSMC2], 123858208 [PSMC6], 123858332 [PSMD4], 123836445 [SHFM1]) (phosphorylation)
SOD1 -/- PPP3CB group (PPP3CB, PPP3CC, PPP3CA, PPP3R2, PPP3R1)
SOD1 -| DERL1
PPP3CB group -/- TARDBP
TARDBP -| the complex of PSMA6 group + PSMC2 group (indirect effect)
the complex of ULK1/ULK2 + ATG13 + 123843731 [ATG101] -> the complex of BECN2/BECN1 + PIK3R4 + NRBF2 + PIK3C3 + ATG14 (phosphorylation)
the complex of BECN2/BECN1 + PIK3R4 + NRBF2 + PIK3C3 + ATG14 -> 1-Phosphatidyl-1D-myo-inositol 3-phosphate
1-Phosphatidyl-1D-myo-inositol 3-phosphate -> WIPI2/WIPI1
NCBP1 --- RNA
ALYREF --- RNA
NXT2/NXT1 --- RNA
SRSF3/SRSF7 --- RNA
the complex of PRKN + HDAC6 -> TARDBP (ubiquitination)
TARDBP -/- RNA
FUS -/- RNA
ATXN2L/ATXN2 -/- RNA
HNRNPA1/HNRNPA2B1 -/- RNA
L-Glutamate -> GRIA2 group (GRIA2, GRIN1, GRIN2A, GRIN2C, GRIN2D)
SOD1 -| HSPA5 (phosphorylation)
HSPA5 -| ATF6; ERN1; EIF2AK3 (phosphorylation)
ERN1 -> XBP1; TRAF2
TRAF2 -> MAP3K5; 123857869 [CASP12]
EIF2AK3 -> EIF2S1
EIF2S1 -> ATF4
CHCHD10 -/- TARDBP
VAPB -| ATF6 (phosphorylation)
TNF -> TNFRSF1A/TNFRSF1B
TNFRSF1A/TNFRSF1B -> DAXX
DAXX -> MAP3K5
MAP3K5 -> MAP2K3; MAP2K6 (phosphorylation)
MAP2K6 -> MAPK13 group (MAPK13, MAPK14, MAPK11, MAPK12) (phosphorylation)
MAPK13 group phosphorylates NEFM and NEFH
NEFH -| KIF5A group (KIF5A, KIF5C, KIF5B, KLC4, KLC3, KLC2, KLC1)
NEFM -| KIF5A group
MAP2K3 -> MAPK13 group (phosphorylation)
NOS1 -> Nitric oxide
NRG2/NRG3 -/- 123838506 [ERBB4]
Copper -> SOD1
SOD1 -> Hydrogen peroxide
GPX1 group (GPX1, GPX5, GPX6, GPX8, GPX7, GPX2, GPX3) -> H2O
CAT -> H2O
SOD1 -> Hydroxyl radical
Hydroxyl radical -| NEFM; NEFH
PRPH --- NEFM; NEFH
SOD1 -| the complex of DCTN2 group (DCTN2, DCTN3, DCTN4, DCTN5, DCTN6, ACTR1A, ACTR1B, ACTR10) + DNAH1 group (DNAH1, DNAH5, DNAH11, DNAH8, DNAH7, DNAH3, DNAH14, DNAH6, DNAH10, DNAH17, DNAH2, DNAH9, DNAH12, DNAI2, DNAL1)

Genes:
SDHB (123860026): succinate dehydrogenase (ubiquinone) iron-sulfur subunit [K00235; EC 1.3.5.1]
123834777: succinate dehydrogenase (ubiquinone) cytochrome b560 subunit [K00236]
SDHC (123845881): succinate dehydrogenase (ubiquinone) cytochrome b560 subunit [K00236]
SDHD (123857810): succinate dehydrogenase (ubiquinone) membrane anchor subunit [K00237]
123858639: ubiquinol-cytochrome c reductase cytochrome c1 subunit [K00413]
123833831: ubiquinol-cytochrome c reductase core subunit 1 [K00414]
123844532: ubiquinol-cytochrome c reductase core subunit 2 [K00415]
123859648: ubiquinol-cytochrome c reductase subunit 6 [K00416]
123856313: ubiquinol-cytochrome c reductase subunit 8 [K00418]
123852932: ubiquinol-cytochrome c reductase subunit 9 [K00419]
123834303: ubiquinol-cytochrome c reductase subunit 10 [K00420]
GPX1 (123833802): glutathione peroxidase [K00432; EC 1.11.1.9]
GPX5 (123837344): glutathione peroxidase [K00432; EC 1.11.1.9]
GPX6 (123837345): glutathione peroxidase [K00432; EC 1.11.1.9]
GPX8 (123857749): glutathione peroxidase [K00432; EC 1.11.1.9]
GPX7 (123859603): glutathione peroxidase [K00432; EC 1.11.1.9]
GPX2 (123861698): glutathione peroxidase [K00432; EC 1.11.1.9]
GPX3 (123863199): glutathione peroxidase [K00432; EC 1.11.1.9]
PIK3C3 (123853240): phosphatidylinositol 3-kinase [K00914; EC 2.7.1.137]
APAF1 (123843398): apoptotic protease-activating factor [K02084]
ATP5PB (123859268): F-type H+-transporting ATPase subunit b [K02127]
123839539: F-type H+-transporting ATPase subunit alpha [K02132]
123839593: F-type H+-transporting ATPase subunit alpha [K02132]
ATP5F1A (123852626): F-type H+-transporting ATPase subunit alpha [K02132]
ATP5F1B (123843617): F-type H+-transporting ATPase subunit beta [K02133; EC 7.1.2.2]
ATP5F1D (123834322): F-type H+-transporting ATPase subunit delta [K02134]
123845307: F-type H+-transporting ATPase subunit epsilon [K02135]
123845961: F-type H+-transporting ATPase subunit epsilon [K02135]
ATP5F1E (123851936): F-type H+-transporting ATPase subunit epsilon [K02135]
ATP5F1C (123844243): F-type H+-transporting ATPase subunit gamma [K02136]
123851190: F-type H+-transporting ATPase subunit gamma [K02136]
123844714: ATP synthase subunit d, mitochondrial-like [K02138]
123849323: ATP synthase subunit d, mitochondrial-like [K02138]
135362551: ATP synthase subunit d, mitochondrial-like [K02138]
135362910: ATP synthase subunit d, mitochondrial-like [K02138]
BAD (123857011): Bcl-2-antagonist of cell death [K02158]
BAX (123855844): apoptosis regulator BAX [K02159]
BCL2 (123852534): apoptosis regulator Bcl-2 [K02161]
CASP3 (123847841): caspase 3 [K02187; EC 3.4.22.56]
123861005: cytochrome c oxidase subunit 5a [K02264]
123834381: cytochrome c oxidase subunit 6C-like [K02268]
COX7A2L (123850738): cytochrome c oxidase subunit 7A-related protein, mitochondrial [K02270]
123847346: cytochrome c oxidase subunit 7C, mitochondrial-like [K02272]
123849774: cytochrome c oxidase subunit 7C, mitochondrial-like [K02272]
DAXX (123837633): death-associated protein 6 [K02308]
123840776: proteasome subunit alpha type-1-like [K02725; EC 3.4.25.1]
123848969: proteasome subunit alpha type-1-like [K02725; EC 3.4.25.1]
123835468: 20S proteasome subunit alpha 2 [K02726; EC 3.4.25.1]
PSMA2 (123835728): 20S proteasome subunit alpha 2 [K02726; EC 3.4.25.1]
PSMA3 (123861638): 20S proteasome subunit alpha 7 [K02727; EC 3.4.25.1]
PSMA4 (123860806): 20S proteasome subunit alpha 3 [K02728; EC 3.4.25.1]
123862998: 20S proteasome subunit alpha 3 [K02728; EC 3.4.25.1]
PSMA5 (123859296): 20S proteasome subunit alpha 5 [K02729; EC 3.4.25.1]
123854200: 20S proteasome subunit alpha 1 [K02730; EC 3.4.25.1]
PSMA6 (123861525): 20S proteasome subunit alpha 1 [K02730; EC 3.4.25.1]
PSMA7 (123851946): 20S proteasome subunit alpha 4 [K02731; EC 3.4.25.1]
PSMA8 (123852683): 20S proteasome subunit alpha 4 [K02731; EC 3.4.25.1]
PSMB1 (123836846): 20S proteasome subunit beta 6 [K02732; EC 3.4.25.1]
PSMB2 (123859804): 20S proteasome subunit beta 4 [K02734; EC 3.4.25.1]
PSMB3 (123854056): 20S proteasome subunit beta 3 [K02735; EC 3.4.25.1]
PSMB4 (123859112): 20S proteasome subunit beta 7 [K02736; EC 3.4.25.1]
PSMB5 (123861438): 20S proteasome subunit beta 5 [K02737; EC 3.4.25.1]
PSMB6 (123854621): 20S proteasome subunit beta 1 [K02738; EC 3.4.25.1]
PSMD2 (123863559): 26S proteasome regulatory subunit N1 [K03028]
123858332: 26S proteasome regulatory subunit N10 [K03029]
PSMD4 (123859119): 26S proteasome regulatory subunit N10 [K03029]
PSMD14 (123839364): 26S proteasome regulatory subunit N11 [K03030]
PSMD8 (123855623): 26S proteasome regulatory subunit N12 [K03031]
PSMD1 (123838750): 26S proteasome regulatory subunit N2 [K03032]
PSMD3 (123854031): 26S proteasome regulatory subunit N3 [K03033]
PSMD12 (123859062): 26S proteasome regulatory subunit N5 [K03035]
PSMD11 (123854273): 26S proteasome regulatory subunit N6 [K03036]
PSMD6 (123833661): 26S proteasome regulatory subunit N7 [K03037]
PSMD7 (123840360): 26S proteasome regulatory subunit N8 [K03038]
PSMD13 (123856799): 26S proteasome regulatory subunit N9 [K03039]
123834690: LOW QUALITY PROTEIN: 26S proteasome regulatory subunit 7-like [K03061]
PSMC2 (123835659): 26S proteasome regulatory subunit 7 [K03061]
123858208: 26S proteasome regulatory subunit T4 [K03064]
PSMC6 (123861597): 26S proteasome regulatory subunit T4 [K03064]
PSMC3 (123857165): 26S proteasome regulatory subunit T5 [K03065]
TNF (123836918): tumor necrosis factor superfamily, member 2 [K03156]
TNFRSF1A (123844043): tumor necrosis factor receptor superfamily member 1A [K03158]
TRAF2 (123850162): TNF receptor-associated factor 2 [K03173; EC 2.3.2.27]
EIF2S1 (123861707): translation initiation factor 2 subunit 1 [K03237]
CAT (123857241): catalase [K03781; EC 1.11.1.6]
NDUFS1 (123838921): NADH dehydrogenase (ubiquinone) Fe-S protein 1 [K03934; EC 7.1.1.2]
NDUFS2 (123845876): NADH dehydrogenase (ubiquinone) Fe-S protein 2 [K03935; EC 7.1.1.2]
NDUFS3 (123857161): NADH dehydrogenase (ubiquinone) Fe-S protein 3 [K03936; EC 7.1.1.2]
NDUFS6 (123834788): NADH dehydrogenase (ubiquinone) Fe-S protein 6 [K03939]
NDUFS8 (123856879): NADH dehydrogenase (ubiquinone) Fe-S protein 8 [K03941; EC 7.1.1.2]
NDUFV1 (123856883): NADH dehydrogenase (ubiquinone) flavoprotein 1 [K03942; EC 7.1.1.2]
NDUFV2 (123852755): NADH dehydrogenase (ubiquinone) flavoprotein 2 [K03943; EC 7.1.1.2]
NDUFV3 (123863159): NADH dehydrogenase (ubiquinone) flavoprotein 3 [K03944]
NDUFA2 (123857245): NADH dehydrogenase (ubiquinone) 1 alpha subcomplex subunit 2 [K03946]
NDUFA5 (123835342): NADH dehydrogenase (ubiquinone) 1 alpha subcomplex subunit 5 [K03949]
123836687: NADH dehydrogenase (ubiquinone) 1 alpha subcomplex subunit 5 [K03949]
NDUFA8 (123849969): NADH dehydrogenase [ubiquinone] 1 alpha subcomplex subunit 8 isoform X1 [K03952]
123852641: NADH dehydrogenase [ubiquinone] 1 alpha subcomplex subunit 8-like [K03952]
NDUFA9 (123844049): NADH dehydrogenase (ubiquinone) 1 alpha subcomplex subunit 9 [K03953]
NDUFA10 (123838659): NADH dehydrogenase (ubiquinone) 1 alpha subcomplex subunit 10 [K03954]
NDUFAB1 (123844555): NADH dehydrogenase (ubiquinone) 1 alpha/beta subcomplex 1, acyl-carrier protein [K03955]
NDUFB2 (123835241): NADH dehydrogenase (ubiquinone) 1 beta subcomplex subunit 2 [K03958]
NDUFB3 (123838960): NADH dehydrogenase (ubiquinone) 1 beta subcomplex subunit 3 [K03959]
NDUFB5 (123863599): NADH dehydrogenase (ubiquinone) 1 beta subcomplex subunit 5 [K03961]
NDUFB8 (123846768): NADH dehydrogenase (ubiquinone) 1 beta subcomplex subunit 8 [K03964]
NDUFB9 (123858735): NADH dehydrogenase (ubiquinone) 1 beta subcomplex subunit 9 [K03965]
NDUFB10 (123844353): NADH dehydrogenase (ubiquinone) 1 beta subcomplex subunit 10 [K03966]
123846678: NADH dehydrogenase (ubiquinone) 1 subunit C1 [K03967]
NDUFC1 (123848234): NADH dehydrogenase (ubiquinone) 1 subunit C1 [K03967]
NDUFC2 (123857557): NADH dehydrogenase (ubiquinone) 1 subunit C2 [K03968]
PPP3CB (123846548): serine/threonine-protein phosphatase 2B catalytic subunit [K04348; EC 3.1.3.16]
PPP3CC (123848019): serine/threonine-protein phosphatase 2B catalytic subunit [K04348; EC 3.1.3.16]
PPP3CA (123848360): serine/threonine-protein phosphatase 2B catalytic subunit [K04348; EC 3.1.3.16]
ATF4 (123843233): cyclic AMP-dependent transcription factor ATF-4 [K04374]
RAC1 (123844877): Ras-related C3 botulinum toxin substrate 1 [K04392]
CASP9 (123860046): caspase 9 [K04399; EC 3.4.22.62]
MAP3K5 (123836649): mitogen-activated protein kinase kinase kinase 5 [K04426; EC 2.7.11.25]
MAP2K3 (123854434): mitogen-activated protein kinase kinase 3 [K04432; EC 2.7.12.2]
MAP2K6 (123853826): mitogen-activated protein kinase kinase 6 [K04433; EC 2.7.12.2]
MAPK13 (123836936): p38 MAP kinase [K04441; EC 2.7.11.24]
MAPK14 (123837680): p38 MAP kinase [K04441; EC 2.7.11.24]
MAPK11 (123843118): p38 MAP kinase [K04441; EC 2.7.11.24]
MAPK12 (123843119): p38 MAP kinase [K04441; EC 2.7.11.24]
TP53 (123854560): tumor protein p53 [K04451]
UBQLN2 (123840901): ubiquilin [K04523]
UBQLN4 (123845792): ubiquilin [K04523]
UBQLN1 (123849593): ubiquilin [K04523]
123856639: ubiquilin [K04523]
PRKN (123836806): parkin [K04556; EC 2.3.2.31]
SOD1 (123863234): superoxide dismutase, Cu-Zn family [K04565; EC 1.15.1.1]
CCS (123840454): copper chaperone for superoxide dismutase [K04569]
BCL2L1 (123851657): Bcl-2-like 1 (apoptosis regulator Bcl-X) [K04570]
NEFM (123847441): neurofilament medium polypeptide (neurofilament 3) [K04573]
NEFH (123852404): neurofilament heavy polypeptide [K04574]
ALS2 (123838948): amyotrophic lateral sclerosis 2 protein [K04575]
BID (123841914): BH3 interacting domain death agonist [K04726]
123857869: caspase 12 [K04741; EC 3.4.22.-]
123838506: receptor tyrosine-protein kinase erbB-4 [K05085; EC 2.7.10.1]
TNFRSF1B (123860062): tumor necrosis factor receptor superfamily member 1B [K05141]
GRIA2 (123847497): glutamate receptor 2 [K05198]
GRIN1 (123849459): glutamate receptor ionotropic, NMDA 1 [K05208]
GRIN2A (123840866): glutamate receptor ionotropic, NMDA 2A [K05209]
GRIN2C (123853797): glutamate receptor ionotropic, NMDA 2C [K05211]
GRIN2D (123855823): glutamate receptor ionotropic, NMDA 2D [K05212]
TBK1 (123843552): TANK-binding kinase 1 [K05410; EC 2.7.11.10]
NRG2 (123857103): neuregulin 2 [K05456]
NRG3 (123846600): neuregulin 3 [K05457]
SLC1A2 (123857234): solute carrier family 1 (glial high affinity glutamate transporter), member 2 [K05613]
PINK1 (123860003): PTEN induced putative kinase 1 [K05688; EC 2.7.11.1]
ACTB (123844897): actin beta/gamma 1 [K05692]
ACTG1 (123853674): actin beta/gamma 1 [K05692]
PFN4 (123850427): profilin [K05759]
PFN3 (123852890): profilin [K05759]
PFN1 (123854638): profilin [K05759]
PFN2 (123863724): profilin [K05759]
PPP3R2 (123849856): serine/threonine-protein phosphatase 2B regulatory subunit [K06268]
PPP3R1 (123851224): serine/threonine-protein phosphatase 2B regulatory subunit [K06268]
ADRM1 (123851952): 26S proteasome regulatory subunit N13 [K06691]
MTOR (123860076): serine/threonine-protein kinase mTOR [K07203; EC 2.7.11.1]
123838838: tubulin alpha-4A chain [K07374]
123842630: tubulin alpha-1B chain [K07374]
123846013: tubulin alpha-8 chain isoform X1 [K07374]
135364433: tubulin alpha-1A chain [K07374]
TUBB4A (123834177): tubulin beta [K07375]
TUBB2B (123837235): tubulin beta [K07375]
TUBB (123837541): tubulin beta [K07375]
TUBB2A (123842677): tubulin beta [K07375]
TUBB4B (123850182): tubulin beta [K07375]
TUBB1 (123851935): tubulin beta [K07375]
TUBB6 (123852780): tubulin beta [K07375]
123855970: tubulin beta [K07375]
PRPH (123843777): peripherin [K07607]
RAB1A (123851234): Ras-related protein Rab-1A [K07874]
RAB5A (123863856): Ras-related protein Rab-5A [K07887]
RAB8A (123833978): Ras-related protein Rab-8A [K07901]
ULK2 (123854477): serine/threonine-protein kinase ULK2 [K08269; EC 2.7.11.1]
ATG13 (123857183): autophagy-related protein 13 [K08331]
PIK3R4 (123863831): phosphoinositide-3-kinase, regulatory subunit 4 [K08333; EC 2.7.11.1]
BECN2 (123847008): beclin [K08334]
BECN1 (123853966): beclin [K08334]
123860422: cytochrome c-like [K08738]
ERN1 (123853873): serine/threonine-protein kinase/endoribonuclease IRE1 [K08852; EC 2.7.11.1, 3.1.26.-]
EIF2AK3 (123851078): eukaryotic translation initiation factor 2-alpha kinase 3 [K08860; EC 2.7.11.1]
XBP1 (123852947): X box-binding protein 1 [K09027]
ATF6 (123845887): cyclic AMP-dependent transcription factor ATF-6 alpha [K09054]
TPR (123846185): nucleoprotein TPR [K09291]
HSPA5 (123850001): endoplasmic reticulum chaperone BiP [K09490; EC 5.6.1.10]
KIF5A (123839369): kinesin family member 5 (plus-end-directed kinesin ATPase) [K10396; EC 5.6.1.3]
KIF5C (123839420): kinesin family member 5 (plus-end-directed kinesin ATPase) [K10396; EC 5.6.1.3]
KIF5B (123844146): kinesin family member 5 (plus-end-directed kinesin ATPase) [K10396; EC 5.6.1.3]
KLC4 (123840277): kinesin light chain [K10407]
KLC3 (123855762): kinesin light chain [K10407]
KLC2 (123856928): kinesin light chain [K10407]
KLC1 (123861953): kinesin light chain [K10407]
DNAH1 (123833733): dynein axonemal heavy chain [K10408]
DNAH5 (123836005): dynein axonemal heavy chain [K10408]
DNAH11 (123836158): dynein axonemal heavy chain [K10408]
DNAH8 (123837281): dynein axonemal heavy chain [K10408]
DNAH7 (123838528): dynein axonemal heavy chain [K10408]
DNAH3 (123844526): dynein axonemal heavy chain [K10408]
DNAH14 (123847018): dynein axonemal heavy chain [K10408]
DNAH6 (123851123): dynein axonemal heavy chain [K10408]
DNAH10 (123852458): dynein axonemal heavy chain [K10408]
DNAH17 (123853710): dynein axonemal heavy chain [K10408]
DNAH2 (123854558): dynein axonemal heavy chain [K10408]
DNAH9 (123854790): dynein axonemal heavy chain [K10408]
DNAH12 (123863008): dynein axonemal heavy chain [K10408]
DNAL1 (123861769): dynein axonemal light chain 1 [K10411]
DCTN2 (123843595): dynactin 2 [K10424]
DCTN3 (123849736): dynactin 3 [K10425]
DCTN4 (123863260): dynactin 4 [K10426]
DCTN5 (123844557): dynactin 5 [K10427]
DCTN6 (123847907): dynactin 6 [K10428]
MAP1LC3C (123845425): microtubule-associated protein 1 light chain [K10435]
123850551: microtubule-associated protein 1 light chain [K10435]
MAP1LC3A (123851702): microtubule-associated protein 1 light chain [K10435]
MAP1LC3B (123855186): microtubule-associated protein 1 light chain [K10435]
SETX (123850102): ATP-dependent RNA/DNA helicase, senataxin [K10706; EC 5.6.2.5, 5.6.2.3]
VAPB (123851923): vesicle-associated membrane protein-associated protein B [K10707]
SEM1 (123835545): 26 proteasome complex subunit DSS1 [K10881]
123836445: 26 proteasome complex subunit DSS1 [K10881]
DNAI2 (123841544): dynein axonemal intermediate chain 2 [K11143]
NDUFB11 (123845904): NADH dehydrogenase (ubiquinone) 1 beta subcomplex subunit 11 [K11351]
NDUFA12 (123843424): NADH dehydrogenase (ubiquinone) 1 alpha subcomplex subunit 12 [K11352]
NDUFA13 (123833894): NADH dehydrogenase (ubiquinone) 1 alpha subcomplex subunit 13 [K11353]
HDAC6 (123846213): histone deacetylase 6 [K11407; EC 3.5.1.98]
123842610: mitochondrial import receptor subunit TOM40 [K11518]
TOMM40L (123845878): mitochondrial import receptor subunit TOM40 [K11518]
TOMM40 (123855750): mitochondrial import receptor subunit TOM40 [K11518]
DERL1 (123858761): Derlin-1 [K11519]
TANK (123839365): TRAF family member-associated NF-kappa-B activator [K12650]
HNRNPA1 (123843679): heterogeneous nuclear ribonucleoprotein A1 isoform X2 [K12741]
ALYREF (123853658): THO complex subunit 4 [K12881]
NCBP1 (123849813): nuclear cap-binding protein subunit 1 [K12882]
SRSF3 (123837688): serine/arginine-rich splicing factor 3 [K12892]
SRSF7 (123851000): serine/arginine-rich splicing factor 7 [K12896]
FUS (123844672): RNA-binding protein FUS [K13098]
HNRNPA2B1 (123835470): heterogeneous nuclear ribonucleoprotein A2/B1 [K13158]
MATR3 (123856998): matrin 3 [K13213]
135364162: matrin 3 [K13213]
NOS1 (123853031): nitric-oxide synthase, brain [K13240; EC 1.14.13.39]
NOS2 (123854301): nitric-oxide synthase, inducible [K13241; EC 1.14.13.39]
VCP (123849748): transitional endoplasmic reticulum ATPase [K13525]
SEC13 (123833561): protein transport protein SEC13 [K14004]
NXT2 (123848697): NTF2-related export protein 1/2 [K14285]
NXT1 (123851499): NTF2-related export protein 1/2 [K14285]
NUP50 (123843158): nuclear pore complex protein Nup50 [K14295]
NUP153 (123837424): nuclear pore complex protein Nup153 [K14296]
NUP133 (123846443): nuclear pore complex protein Nup133 [K14300]
NUP107 (123843526): nuclear pore complex protein Nup107 [K14301]
NUP160 (123857150): nuclear pore complex protein Nup160 [K14303]
NUP85 (123853777): nuclear pore complex protein Nup85 [K14304]
NUP62CL (123834872): nuclear pore complex protein Nup62 [K14306]
NUP62 (123855889): nuclear pore complex protein Nup62 [K14306]
NUP58 (123839589): nucleoporin p58/p45 [K14307]
NUP54 (123848489): nuclear pore complex protein Nup54 [K14308]
NUP93 (123855442): nuclear pore complex protein Nup93 [K14309]
NUP205 (123835270): nuclear pore complex protein Nup205 [K14310]
NUP188 (123850062): nuclear pore complex protein Nup188 [K14311]
NUP155 (123833701): nuclear pore complex protein Nup155 [K14312]
NUP210L (123845728): nuclear pore complex protein Nup210 [K14314]
NUP210 (123864035): nuclear pore complex protein Nup210 [K14314]
NDC1 (123859588): nucleoporin NDC1 [K14315]
POM121L2 (123836858): nuclear pore complex protein Nup121 [K14316]
123844745: nuclear pore complex protein Nup121 [K14316]
SQSTM1 (123855147): sequestosome 1 [K14381]
ACTR1A (123846806): centractin [K16575]
ACTR1B (123851388): centractin [K16575]
ACTR10 (123861637): actin-related protein 10 [K16576]
ANG (123862135): angiogenin [K16631; EC 3.1.27.-]
ANXA7 (123846546): annexin A7/11 [K17095]
ANXA11 (123846591): annexin A7/11 [K17095]
RB1CC1 (123859072): RB1-inducible coiled-coil protein 1 [K17589]
ATG14 (123861622): beclin 1-associated autophagy-related key regulator [K17889]
ATG2A (123856993): autophagy-related protein 2 [K17906]
ATG2B (123861904): autophagy-related protein 2 [K17906]
WIPI2 (123844901): autophagy-related protein 18 [K17908]
WIPI1 (123853837): autophagy-related protein 18 [K17908]
GLE1 (129045333): nucleoporin GLE1 [K18723]
SPG11 (123861261): spatacsin [K19026]
123843731: autophagy-related protein 101 [K19730]
OPTN (123844224): optineurin [K19946]
MCU (123846535): calcium uniporter protein, mitochondrial [K20858]
NRBF2 (123846473): nuclear receptor-binding factor 2 [K21246]
ULK1 (123852467): serine/threonine-protein kinase ULK1 [K21357; EC 2.7.11.1]
CHCHD10 (123852849): coiled-coil-helix-coiled-coil-helix domain-containing protein 10 [K22759]
FIG4 (123836337): phosphatidylinositol 3,5-bisphosphate 5-phosphatase [K22913; EC 3.1.3.-]
TARDBP (123860084): TAR DNA-binding protein 43 [K23600]
C9orf72 (123849702): guanine nucleotide exchange protein C9orf72 [K23609]
WDR41 (123859237): WD repeat-containing protein 41 [K23610]
SMCR8 (123854463): guanine nucleotide exchange protein SMCR8 [K23611]
ATXN2L (123844587): ataxin-2 [K23625]
ATXN2 (123853076): ataxin-2 [K23625]

This pathway is Amyotrophic lateral sclerosis - Mirounga angustirostris (Northern elephant seal).
KEGG pathway mano05014
Class: Human Diseases > Neurodegenerative disease

Amyotrophic lateral sclerosis (ALS) is a neurodegenerative disorder characterized by a progressive degeneration of motor neurons in the brain and spinal cord. In 90% of patients, ALS is sporadic, with no clear genetic linkage. On the other hand, the remaining 10% of cases show familial inheritance, with mutations in SOD1, TDP43(TARDBP), FUS, or C9orf72 genes being the most frequent causes. In spite of such difference, familial ALS and sporadic ALS have similarities in their pathological features. Proposed disease mechanisms contributing to motor neuron degeneration in ALS are: impaired proteostasis, aberrant RNA processing, mitochondrial disfunction and oxidative stress, microglia activation, and axonal dysfunction.
